Organism: Hymenobacter lutimineralis. Proteins placed by automatic annotation (unreviewed entries).

Other members. Genes: FY528_12015 (A0A5D6UZH2)

Pathway: staphyloxanthin biosynthesis (carotenoid biosynthesis) in Hymenobacter lutimineralis.
